Organism: Luteimonas terrae. Proteins placed by automatic annotation (unreviewed entries).

Sub-pathway: 7,8-dihydroneopterin triphosphate from GTP
Step 1 of 1: GTP cyclohydrolase I (EC 3.5.4.16). Genes: folE (E2F49_14765, A0A4R5U666), folE2 (E2F49_03530, A0A4R5UCW6)
  GTP + H2O = 7,8-dihydroneopterin 3'-triphosphate + formate + H(+) [RHEA:17473]

Pathway: 7,8-dihydroneopterin triphosphate biosynthesis (cofactor biosynthesis) in Luteimonas terrae.
